Receptor: TNFRSF25
Organism: Canis lupus familiaris

Ligands in cell-cell communication lists:
1. TNFSF15: listed by ConnectomeDB2025; inferred from the human pair; PMID 11911831